RNA processing > organelle machinery
Quercus lobata, MapMan bin assignment (PLAZA 5.0)

Identifier: 16.11
Parent bin: RNA processing
Child terms with annotated genes: RNA processing > organelle machinery > ribonuclease activities (13); RNA processing > organelle machinery > plastidial mRNA stabilisation (5); RNA processing > organelle machinery > RNA modification (116); RNA processing > organelle machinery > pre-mRNA splicing (50); RNA processing > organelle machinery > post-transcriptional gene expression regulation (16)

RNA processing > organelle machinery > ribonuclease activities (13):
- EMB2746 (RNA-metabolising metallo-beta-lactamase family protein)
- QL03p017392
- QL07p017571
- QL02p075394
- LOC115988318 (mini-ribonuclease 3-like)
- RNEE/G (RNAse E/G-like protein)
- LOC115964219 (ribonuclease J-like)
- LOC115971539 (haloacid dehalogenase-like hydrolase family protein)
- QL03p017109
- CSP41A (chloroplast stem-loop binding protein of 41 kDa)
- QL06p030897
- LOC115958399 (Polynucleotidyl transferase, ribonuclease H-like superfamily protein)
- QL07p048577

RNA processing > organelle machinery > plastidial mRNA stabilisation (5):
LOC115952357 LOC115963148 LOC115976547 QL07p027481 QL12p004923

RNA processing > organelle machinery > RNA modification (116):
AHG11, CRR2, CRR22, CRR4, ECB2, EMB2261, LOC115949600, LOC115950521, LOC115950619, LOC115952228, LOC115953452, LOC115953555, LOC115953631, LOC115953912, LOC115954423, LOC115954489, LOC115955537, LOC115958371, LOC115960872, LOC115963688, LOC115965575, LOC115965702, LOC115967392, LOC115967459, LOC115968557,
LOC115968563, LOC115970712, LOC115970806, LOC115972483, LOC115972604, LOC115973155, LOC115974490, LOC115974991, LOC115976004, LOC115976139, LOC115976368, LOC115979006, LOC115979034, LOC115980043, LOC115980067, LOC115980083, LOC115981765, LOC115982910, LOC115983491, LOC115986633, LOC115987214, LOC115988367, LOC115993002, LOC115994464, LOC115994669,
LOC115995313, LOI1, MEF1, MEF18, MEF22, MEF29, MORF1, MORF3, OTP82, OTP84, OTP85, OTP86, OTP87, PDE247, QL01p004788, QL01p005134, QL02p010234, QL02p053805, QL02p086560, QL02p088201, QL03p007369, QL03p007735, QL03p016523, QL03p016636, QL03p035510,
QL03p046072, QL03p066360, QL04p021469, QL04p044720, QL04p077986, QL05p016496, QL05p030235, QL05p040361, QL05p048356, QL05p064661, QL05p064694, QL05p077846, QL06p020036, QL06p046590, QL07p008722, QL07p011040, QL07p037905, QL07p038624, QL07p046901, QL08p027974, QL08p034017, QL09p008055, QL09p008133, QL09p044438, QL09p051916,
QL09p052079, QL09p052952, QL10p008020, QL10p019544, QL10p025368, QL11p045917, QL11p045923, QL11p052526, QL12p035939, QL12p035942, RARE1, REME1, RIP1, SLG1, TADA, VAR3

RNA processing > organelle machinery > pre-mRNA splicing (50):
OTP70 QL04p063684 QL07p006078 LOC115992374 LOC115970963 QL03p003473 QL04p063674 EMB1138 LOC115953132 LOC115957448 LOC115971781 LOC115983414 QL07p005711 QL07p006066 QL03p059273 CAF1 LOC115953848 QL07p031555 QL12p016545 LOC115976831 QL08p054958 NMAT1 QL03p009923 LOC115975773 LOC115976570
LOC115963659 LOC115976730 QL02p051027 WTF1 LOC115972971 LOC115957771 QL04p065473 LOC115968448 LOC115982746 LOC115973026 OTP51 QL08p010035 QL11p038542 LOC115975955 LOC115965849 QL07p000693 LOC115977425 LOC115985678 EMB25 LOC115987949 QL03p003467 ABO5 LOC115971874 CFM3A QL07p030484

RNA processing > organelle machinery > post-transcriptional gene expression regulation (16):
LOC115977199, HCF152, QL10p046885, QL10p044765, QL10p045737, HCF107, LOC115973557, LOC115977446, PDE338, LOC115989697, LOC115974618, QL10p045743, QL10p046158, LOC115967582, LOC115971158, SVR7
